One subsystem of AGORA2 Bifidobacterium adolescentis ERR2230153, a genome-scale metabolic model of Bifidobacterium adolescentis ERR2230153, version 2.01: 10 reactions and 9 genes.

reaction | equation | compartment | EC | gene rule | PMID
D-Fructose 1-Phosphate D-Glyceraldehyde-3-Phosphate-Lyase | D-Fructose 1-phosphate <=> Dihydroxyacetone phosphate + D-Glyceraldehyde | cytosol | 4.1.2.13 | ERR2230153.contigs.RAST.CDS.464 | -
L-fuculose 1-phosphate aldolase | L-Fuculose 1-phosphate <=> Dihydroxyacetone phosphate + (S)-lactaldehyde | cytosol | 4.1.2.17 | - | -
L-fucose isomerase | L-fucose <=> L-fuculose | cytosol | 5.3.1.25 | - | -
L-fuculokinase | ATP + L-fuculose => ADP + L-Fuculose 1-phosphate + H+ | cytosol | 2.7.1.51 | - | -
mannitol-1-phosphate 5-dehydrogenase | D-Mannitol 1-phosphate + NAD+ <=> D-Fructose 6-phosphate + H+ + NADH | cytosol | 1.1.1.17 | - | -
D-Fructose-6-phosphate D-erythrose-4-phosphate-lyase | D-Fructose 6-phosphate + phosphate => Acetyl phosphate + D-Erythrose 4-phosphate + H2O | cytosol | 4.1.2.22 | ERR2230153.contigs.RAST.CDS.1496 | -
Alpha-galactosidase (EC 3.2.1.22) | H2O + mannotriose (beta-1,4) <=> D-Galactose + Melibiose | cytosol | 3.2.1.22 | ERR2230153.contigs.RAST.CDS.132 or ERR2230153.contigs.RAST.CDS.90 or ERR2230153.contigs.RAST.CDS.498 | -
D-Sorbitol Dehydrogenase (D-Fructose Producing) | NAD+ + D-glucitol => D-Fructose + H+ + NADH | cytosol | 1.1.1.14, 1.1.1.15 | ERR2230153.contigs.RAST.CDS.1073 | -
Hexokinase (D-Fructose:ATP) | ATP + D-Fructose => ADP + D-Fructose 6-phosphate + H+ | cytosol | 2.7.1.1, 2.7.1.4 | ERR2230153.contigs.RAST.CDS.753 or ERR2230153.contigs.RAST.CDS.837 | -
xylose isomerase | D-glucose <=> D-Fructose | cytosol | 5.3.1.5 | ERR2230153.contigs.RAST.CDS.1182 | -

Genes: ERR2230153.contigs.RAST.CDS.1496, ERR2230153.contigs.RAST.CDS.464, ERR2230153.contigs.RAST.CDS.753, ERR2230153.contigs.RAST.CDS.837, ERR2230153.contigs.RAST.CDS.132, ERR2230153.contigs.RAST.CDS.90, ERR2230153.contigs.RAST.CDS.498, ERR2230153.contigs.RAST.CDS.1073, ERR2230153.contigs.RAST.CDS.1182

Subsystem: Fructose and mannose metabolism